Pathway: Folate biosynthesis - Ferrimonas lipolytica
KEGG pathway fes00790
Organism: Ferrimonas lipolytica (Prokaryotes > Bacteria > other Gammaproteobacteria > Ferrimonas)
The steps and any description are KEGG's general ones. This genome's genes are matched to them by orthology.
Class: Metabolism > Metabolism of cofactors and vitamins

## Tetrahydrofolate biosynthesis, GTP => THF (module M00126, complete in this genome)
(1) GTP => Formamidopyrimidine nucleoside triphosphate. GTP + H2O <=> Formamidopyrimidine nucleoside triphosphate (R00428, EC 3.5.4.16). Catalysed by GTP cyclohydrolase IA: folE (HER31_07325); GTP cyclohydrolase IB: HER31_00100.
(2) Formamidopyrimidine nucleoside triphosphate => 2,5-Diaminopyrimidine nucleoside triphosphate. Formamidopyrimidine nucleoside triphosphate + H2O <=> 2,5-Diaminopyrimidine nucleoside triphosphate + Formate (R05046, EC 3.5.4.16). Catalysed by GTP cyclohydrolase IA: folE; GTP cyclohydrolase IB: HER31_00100.
(3) 2,5-Diaminopyrimidine nucleoside triphosphate <=> 2,5-Diamino-6-(5'-triphosphoryl-3',4'-trihydroxy-2'-oxopentyl)-amino-4-oxopyrimidine (R05048, EC 3.5.4.16). Catalysed by GTP cyclohydrolase IA: folE; GTP cyclohydrolase IB: HER31_00100.
(4) 2,5-Diamino-6-(5'-triphosphoryl-3',4'-trihydroxy-2'-oxopentyl)-amino-4-oxopyrimidine => 7,8-Dihydroneopterin 3'-triphosphate. 7,8-Dihydroneopterin 3'-triphosphate + H2O <=> 2,5-Diamino-6-(5'-triphosphoryl-3',4'-trihydroxy-2'-oxopentyl)-amino-4-oxopyrimidine (R04639, EC 3.5.4.16). Catalysed by GTP cyclohydrolase IA: folE; GTP cyclohydrolase IB: HER31_00100.
(5) 7,8-Dihydroneopterin 3'-triphosphate => Dihydroneopterin phosphate. Reaction R04638. No gene is listed for this step.
(6) Dihydroneopterin phosphate => 7,8-Dihydroneopterin. Reaction R04621. No gene is listed for this step.
* Alternative to steps 5-6: 7,8-Dihydroneopterin 3'-triphosphate => 7,8-Dihydroneopterin. 7,8-Dihydroneopterin 3'-triphosphate + 3 H2O <=> 7,8-Dihydroneopterin + 3 Orthophosphate (R04620, EC 3.1.3.1). Catalysed by alkaline phosphatase: HER31_06030.
(7) 7,8-Dihydroneopterin => 6-(Hydroxymethyl)-7,8-dihydropterin. 7,8-Dihydroneopterin <=> Glycolaldehyde + 6-(Hydroxymethyl)-7,8-dihydropterin (R03504, EC 4.1.2.25). Catalysed by 7,8-dihydroneopterin aldolase/epimerase/oxygenase: folB (HER31_13120).
(8) 6-(Hydroxymethyl)-7,8-dihydropterin => 6-Hydroxymethyl-7,8-dihydropterin diphosphate. ATP + 6-(Hydroxymethyl)-7,8-dihydropterin <=> AMP + 6-Hydroxymethyl-7,8-dihydropterin diphosphate (R03503, EC 2.7.6.3). Catalysed by 2-amino-4-hydroxy-6-hydroxymethyldihydropteridine diphosphokinase: folK (HER31_12725), folK (HER31_13115).
(9) From the product of step 7: 6-(Hydroxymethyl)-7,8-dihydropterin => Dihydropteroate. 6-(Hydroxymethyl)-7,8-dihydropterin + 4-Aminobenzoate <=> Dihydropteroate + H2O (R03066, EC 2.5.1.15). Catalysed by dihydropteroate synthase: folP (HER31_02905).
(10) From the product of step 8: 6-Hydroxymethyl-7,8-dihydropterin diphosphate => Dihydropteroate. 6-Hydroxymethyl-7,8-dihydropterin diphosphate + 4-Aminobenzoate <=> Diphosphate + Dihydropteroate (R03067, EC 2.5.1.15). Catalysed by dihydropteroate synthase: folP.
(11) Dihydropteroate => Dihydrofolate. ATP + Dihydropteroate + L-Glutamate <=> ADP + Orthophosphate + Dihydrofolate (R02237, EC 6.3.2.12, 6.3.2.17). Catalysed by dihydrofolate synthase / folylpolyglutamate synthase: folC (HER31_09995).
(12) Dihydrofolate <=> Tetrahydrofolate. Tetrahydrofolate + NAD+ <=> Dihydrofolate + NADH + H+ (R00936, EC 1.5.1.3). Catalysed by dihydrofolate reductase: folA (HER31_13535). Alternatively: Tetrahydrofolate + NADP+ <=> Dihydrofolate + NADPH + H+ (R00939, EC 1.5.1.3). Catalysed by dihydrofolate reductase: folA.

## PreQ1 biosynthesis, GTP => 7-Aminomethyl-7-deazaguanine (module M00988, complete in this genome)
(1) GTP => Formamidopyrimidine nucleoside triphosphate. Reaction R00428 (folE, HER31_00100), as in step 1 of module M00126.
(2) Formamidopyrimidine nucleoside triphosphate => 2,5-Diaminopyrimidine nucleoside triphosphate. Reaction R05046 (folE, HER31_00100), as in step 2 of module M00126.
(3) 2,5-Diaminopyrimidine nucleoside triphosphate => 2,5-Diamino-6-(5'-triphosphoryl-3',4'-trihydroxy-2'-oxopentyl)-amino-4-oxopyrimidine. Reaction R05048 (folE, HER31_00100), as in step 3 of module M00126.
(4) 2,5-Diamino-6-(5'-triphosphoryl-3',4'-trihydroxy-2'-oxopentyl)-amino-4-oxopyrimidine => 7,8-Dihydroneopterin 3'-triphosphate. Reaction R04639 (folE, HER31_00100), as in step 4 of module M00126.
(5) 7,8-Dihydroneopterin 3'-triphosphate => 6-Carboxy-5,6,7,8-tetrahydropterin. 7,8-Dihydroneopterin 3'-triphosphate + H2O <=> 6-Carboxy-5,6,7,8-tetrahydropterin + Acetaldehyde + Triphosphate (R09959, EC 4.1.2.50). Catalysed by 6-pyruvoyltetrahydropterin/6-carboxytetrahydropterin synthase: queD (HER31_03525).
(6) 6-Carboxy-5,6,7,8-tetrahydropterin => 7-Carboxy-7-carbaguanine. 6-Carboxy-5,6,7,8-tetrahydropterin <=> 7-Carboxy-7-carbaguanine + Ammonia (R10002, EC 4.3.99.3). Catalysed by 7-carboxy-7-deazaguanine synthase: queE (HER31_03520).
(7) 7-Carboxy-7-carbaguanine => 7-Cyano-7-carbaguanine. 2 ATP + Ammonia + 7-Carboxy-7-carbaguanine <=> 2 AMP + 2 Diphosphate + 7-Cyano-7-carbaguanine (R09978, EC 6.3.4.20). Catalysed by 7-cyano-7-deazaguanine synthase: queC (HER31_05185).
(8) 7-Cyano-7-carbaguanine => 7-Aminomethyl-7-carbaguanine. 7-Aminomethyl-7-carbaguanine + 2 NADP+ <=> 7-Cyano-7-carbaguanine + 2 NADPH + 2 H+ (R07605, EC 1.7.1.13). Catalysed by 7-cyano-7-deazaguanine reductase: queF (HER31_11265).

## Molybdenum cofactor biosynthesis, GTP => molybdenum cofactor (module M00880, complete in this genome)
(1) GTP => (8S)-3',8-Cyclo-7,8-dihydroguanosine 5'-triphosphate. GTP + S-Adenosyl-L-methionine + Reduced acceptor <=> (8S)-3',8-Cyclo-7,8-dihydroguanosine 5'-triphosphate + 5'-Deoxyadenosine + L-Methionine + Acceptor (R09394, EC 4.1.99.22). Catalysed by GTP 3',8-cyclase: moaA (HER31_14590), moaA (HER31_16165).
(2) (8S)-3',8-Cyclo-7,8-dihydroguanosine 5'-triphosphate => Precursor Z. (8S)-3',8-Cyclo-7,8-dihydroguanosine 5'-triphosphate + H2O <=> Precursor Z + Diphosphate (R11372, EC 4.6.1.17). Catalysed by cyclic pyranopterin monophosphate synthase: moaC (HER31_16155).
(3) Precursor Z => Molybdopterin. Precursor Z + 2 Thiocarboxy-[sulfur-carrier protein] <=> Molybdopterin + 2 Sulfur-carrier protein (R09395, EC 2.8.1.12). Catalysed by molybdopterin synthase catalytic subunit: moaE (HER31_16145).
(4) Molybdopterin => Adenylated molybdopterin. ATP + Molybdopterin <=> Diphosphate + Adenylated molybdopterin (R09726, EC 2.7.7.75). Catalysed by molybdopterin adenylyltransferase: moaB (HER31_16160).
(5) Adenylated molybdopterin => Molybdoenzyme molybdenum cofactor. Adenylated molybdopterin + Molybdate <=> Molybdoenzyme molybdenum cofactor + AMP + H2O (R09735, EC 2.10.1.1). Catalysed by molybdopterin molybdotransferase: HER31_14585, moeA (HER31_16120).

## Further reactions
* GTP => 2,5-Diamino-6-(5-phospho-D-ribosylamino)pyrimidin-4(3H)-one. GTP + 4 H2O <=> Formate + 2,5-Diamino-6-(5-phospho-D-ribosylamino)pyrimidin-4(3H)-one + 2 Orthophosphate (R00425, EC 3.5.4.25). Catalysed by 3,4-dihydroxy 2-butanone 4-phosphate synthase / GTP cyclohydrolase II: ribB (HER31_12100).
* 7,8-Dihydroneopterin 3'-triphosphate => 6-Pyruvoyltetrahydropterin. 7,8-Dihydroneopterin 3'-triphosphate <=> 6-Pyruvoyltetrahydropterin + Triphosphate (R04286, EC 4.2.3.12). Catalysed by 6-pyruvoyltetrahydropterin/6-carboxytetrahydropterin synthase: queD.
* 7,8-Dihydroneopterin 3'-triphosphate <=> 7,8-Dihydromonapterin 3'-triphosphate (R11082, EC 5.1.99.7). Catalysed by D-erythro-7,8-dihydroneopterin triphosphate epimerase: folX (HER31_02485).
* 7,8-Dihydroneopterin => 7,8-Dihydroxanthopterin. 7,8-Dihydroneopterin + Oxygen <=> 7,8-Dihydroxanthopterin + Formate + Glycolaldehyde (R11037, EC 1.13.11.81). Catalysed by 7,8-dihydroneopterin aldolase/epimerase/oxygenase: folB.
* 7,8-Dihydroneopterin <=> 7,8-Dihydromonapterin (R11073, EC 5.1.99.8). Catalysed by 7,8-dihydroneopterin aldolase/epimerase/oxygenase: folB.
* 4-(beta-D-Ribofuranosyl)aniline 5'-phosphate + 6-Hydroxymethyl-7,8-dihydropterin diphosphate => N-[(7,8-Dihydropterin-6-yl)methyl]-4-(beta-D-ribofuranosyl)aniline 5'-phosphate. 6-Hydroxymethyl-7,8-dihydropterin diphosphate + 4-(beta-D-Ribofuranosyl)aniline 5'-phosphate <=> N-[(7,8-Dihydropterin-6-yl)methyl]-4-(beta-D-ribofuranosyl)aniline 5'-phosphate + Diphosphate (R10339, EC 2.5.1.105). Catalysed by 7,8-dihydropterin-6-yl-methyl-4-(beta-D-ribofuranosyl)aminobenzene 5'-phosphate synthase: HER31_01390.
* Dihydrofolate <=> Folate. Dihydrofolate + NAD+ <=> Folate + NADH + H+ (R02235, EC 1.5.1.3). Catalysed by dihydrofolate reductase: folA.
* Folate => Tetrahydrofolate. Tetrahydrofolate + 2 NAD+ <=> Folate + 2 NADH + 2 H+ (R00937, EC 1.5.1.3). Catalysed by dihydrofolate reductase: folA.
* Tetrahydrofolate <=> THF-L-glutamate. ATP + Tetrahydrofolate + L-Glutamate <=> ADP + Orthophosphate + THF-L-glutamate (R00942, EC 6.3.2.17). Catalysed by dihydrofolate synthase / folylpolyglutamate synthase: folC.
* Folate => Tetrahydrofolate. Tetrahydrofolate + 2 NADP+ <=> Folate + 2 NADPH + 2 H+ (R00940, EC 1.5.1.3). Catalysed by dihydrofolate reductase: folA.
* Dihydrofolate <=> Folate. Dihydrofolate + NADP+ <=> Folate + NADPH + H+ (R02236, EC 1.5.1.3). Catalysed by dihydrofolate reductase: folA.
* Tetrahydrobiopterin => 4a-Hydroxytetrahydrobiopterin. L-Phenylalanine + Tetrahydrobiopterin + Oxygen <=> L-Tyrosine + 4a-Hydroxytetrahydrobiopterin (R07211, EC 1.14.16.1). Catalysed by phenylalanine-4-hydroxylase: HER31_02305.
* 4a-Hydroxytetrahydrobiopterin => Dihydrobiopterin. 4a-Hydroxytetrahydrobiopterin <=> Dihydrobiopterin + H2O (R04734, EC 4.2.1.96). Catalysed by 4a-hydroxytetrahydrobiopterin dehydratase: HER31_02310.
* 7,8-Dihydrobiopterin => Tetrahydrobiopterin. Tetrahydrobiopterin + NADP+ <=> 7,8-Dihydrobiopterin + NADPH + H+ (R11765, EC 1.5.1.3, 1.5.1.33). Catalysed by dihydrofolate reductase: folA; pteridine reductase: HER31_06365.
* Molybdoenzyme molybdenum cofactor => Guanylyl molybdenum cofactor. Molybdoenzyme molybdenum cofactor + GTP <=> Guanylyl molybdenum cofactor + Diphosphate (R11581, EC 2.7.7.77). Catalysed by molybdenum cofactor guanylyltransferase: mobA (HER31_14580).
* Chorismate => 4-Amino-4-deoxychorismate. Chorismate + L-Glutamine <=> 4-Amino-4-deoxychorismate + L-Glutamate (R01716, EC 2.6.1.85). Catalysed by para-aminobenzoate synthetase component II: HER31_13560; para-aminobenzoate synthetase component I: pabB (HER31_07445).
* 4-Amino-4-deoxychorismate => 4-Aminobenzoate. 4-Amino-4-deoxychorismate <=> 4-Aminobenzoate + Pyruvate (R05553, EC 4.1.3.38). Catalysed by 4-amino-4-deoxychorismate lyase: pabC (HER31_06505).
* Biopterin => Tetrahydrobiopterin. Tetrahydrobiopterin + 2 NADP+ <=> Biopterin + 2 NADPH + 2 H+ (R01812, EC 1.5.1.33). Catalysed by pteridine reductase: HER31_06365.
* Biopterin => 7,8-Dihydrobiopterin. 7,8-Dihydrobiopterin + NADP+ <=> Biopterin + NADPH + H+ (R12644, EC 1.5.1.33). Catalysed by pteridine reductase: HER31_06365.
* THF-polyglutamate <=> THF-polyglutamate. ATP + THF-polyglutamate(n) + L-Glutamate <=> ADP + Orthophosphate + THF-polyglutamate(n+1) (R04241, EC 6.3.2.17). Catalysed by dihydrofolate synthase / folylpolyglutamate synthase: folC.

## Modules complete in this genome
* Tetrahydrofolate biosynthesis, GTP => THF (M00126)
* Molybdenum cofactor biosynthesis, GTP => molybdenum cofactor (M00880)
* PreQ1 biosynthesis, GTP => 7-Aminomethyl-7-deazaguanine (M00988)
